D-glucarate degradation in Microbispora cellulosiformans

Class: Carbohydrate acid metabolism. Proteins placed by automatic annotation (unreviewed entries).

Sub-pathway: 2,5-dioxopentanoate from D-glucarate
Step 2 of 2: 5-dehydro-4-deoxyglucarate dehydratase (EC 4.2.1.41). Genes: F5972_26235 (A0A5J5JZ17)
  5-dehydro-4-deoxy-D-glucarate + H(+) = 2,5-dioxopentanoate + CO2 + H2O [RHEA:24608]
